Nitrogen metabolism in Lodderomyces elongisporus NRRL YB-4239

Class: Energy metabolism. Proteins placed by automatic annotation (unreviewed entries).

Other members. Genes: LELG_00559 (A5DT73)
